Organism: Oryza sativa Japonica Group
Source: PlantRegMap

Genes with the motif in their promoter (657):
BIP1, ChrSy.fgenesh.gene.27, ChrUn.fgenesh.gene.10, ChrUn.fgenesh.gene.9, LOC_Os01g01190, LOC_Os01g05140, LOC_Os01g05640, LOC_Os01g05940, LOC_Os01g10400, LOC_Os01g11430, LOC_Os01g12030, LOC_Os01g13060, LOC_Os01g13780, LOC_Os01g13850, LOC_Os01g14030, LOC_Os01g15060, LOC_Os01g15700, LOC_Os01g16280, LOC_Os01g16940, LOC_Os01g16950, LOC_Os01g16990, LOC_Os01g17065, LOC_Os01g17100, LOC_Os01g19310, LOC_Os01g20960,
LOC_Os01g21320, LOC_Os01g21740, LOC_Os01g22650, LOC_Os01g23900, LOC_Os01g24860, LOC_Os01g26310, LOC_Os01g27440, LOC_Os01g29150, LOC_Os01g29720, LOC_Os01g29730, LOC_Os01g35160, LOC_Os01g37580, LOC_Os01g39010, LOC_Os01g39050, LOC_Os01g39820, LOC_Os01g41660, LOC_Os01g46010, LOC_Os01g46020, LOC_Os01g49120, LOC_Os01g49560, LOC_Os01g49710, LOC_Os01g50760, LOC_Os01g51310, LOC_Os01g51340, LOC_Os01g52680,
LOC_Os01g53380, LOC_Os01g54860, LOC_Os01g55380, LOC_Os01g57210, LOC_Os01g58420, LOC_Os01g58580, LOC_Os01g60120, LOC_Os01g61390, LOC_Os01g61980, LOC_Os01g63220, LOC_Os01g63890, LOC_Os01g64410, LOC_Os01g65830, LOC_Os01g66590, LOC_Os01g67290, LOC_Os01g67670, LOC_Os01g69020, LOC_Os01g69230, LOC_Os01g70260, LOC_Os01g71690, LOC_Os01g72190, LOC_Os01g73620, LOC_Os01g74040, LOC_Os01g74190, LOC_Os02g01100,
LOC_Os02g01500, LOC_Os02g01790, LOC_Os02g02524, LOC_Os02g03260, LOC_Os02g03710, LOC_Os02g03860, LOC_Os02g05530, LOC_Os02g05610, LOC_Os02g06270, LOC_Os02g06520, LOC_Os02g06690, LOC_Os02g06890, LOC_Os02g06920, LOC_Os02g06970, LOC_Os02g07624, LOC_Os02g08500, LOC_Os02g09890, LOC_Os02g10890, LOC_Os02g12690, LOC_Os02g15520, LOC_Os02g16680, LOC_Os02g17400, LOC_Os02g19220, LOC_Os02g19330, LOC_Os02g21470,
LOC_Os02g21960, LOC_Os02g22570, LOC_Os02g24520, LOC_Os02g25170, LOC_Os02g26120, LOC_Os02g26200, LOC_Os02g27730, LOC_Os02g27740, LOC_Os02g31960, LOC_Os02g31970, LOC_Os02g32580, LOC_Os02g32750, LOC_Os02g33420, LOC_Os02g35880, LOC_Os02g36370, LOC_Os02g36470, LOC_Os02g37850, LOC_Os02g41520, LOC_Os02g43314, LOC_Os02g43640, LOC_Os02g44280, LOC_Os02g44760, LOC_Os02g45440, LOC_Os02g46180, LOC_Os02g47150,
LOC_Os02g49070, LOC_Os02g49860, LOC_Os02g51160, LOC_Os02g51410, LOC_Os02g52130, LOC_Os02g52460, LOC_Os02g54600, LOC_Os02g55920, LOC_Os02g56440, LOC_Os03g01270, LOC_Os03g04070, LOC_Os03g04400, LOC_Os03g05880, LOC_Os03g09150, LOC_Os03g10060, LOC_Os03g10640, LOC_Os03g11480, LOC_Os03g11600, LOC_Os03g12910, LOC_Os03g14890, LOC_Os03g15220, LOC_Os03g17150, LOC_Os03g18690, LOC_Os03g21660, LOC_Os03g22150,
LOC_Os03g22940, LOC_Os03g24720, LOC_Os03g24820, LOC_Os03g26044, LOC_Os03g26660, LOC_Os03g29520, LOC_Os03g30950, LOC_Os03g31134, LOC_Os03g31310, LOC_Os03g33030, LOC_Os03g33040, LOC_Os03g33770, LOC_Os03g33837, LOC_Os03g34090, LOC_Os03g34270, LOC_Os03g35920, LOC_Os03g36630, LOC_Os03g36910, LOC_Os03g37430, LOC_Os03g39629, LOC_Os03g41700, LOC_Os03g41920, LOC_Os03g42290, LOC_Os03g42740, LOC_Os03g43420,
LOC_Os03g44630, LOC_Os03g45770, LOC_Os03g48400, LOC_Os03g48480, LOC_Os03g48930, LOC_Os03g48950, LOC_Os03g49080, LOC_Os03g49126, LOC_Os03g49790, LOC_Os03g52290, LOC_Os03g53150, LOC_Os03g53360, LOC_Os03g53930, LOC_Os03g58050, LOC_Os03g59440, LOC_Os03g61040, LOC_Os03g63780, LOC_Os04g01200, LOC_Os04g01510, LOC_Os04g02070, LOC_Os04g02850, LOC_Os04g03470, LOC_Os04g03810, LOC_Os04g03960, LOC_Os04g08340,
LOC_Os04g08460, LOC_Os04g09470, LOC_Os04g09680, LOC_Os04g09800, LOC_Os04g10400, LOC_Os04g10700, LOC_Os04g12800, LOC_Os04g14710, LOC_Os04g17050, LOC_Os04g17390, LOC_Os04g17900, LOC_Os04g18570, LOC_Os04g20540, LOC_Os04g21120, LOC_Os04g23700, LOC_Os04g25850, LOC_Os04g25920, LOC_Os04g26320, LOC_Os04g27650, LOC_Os04g29530, LOC_Os04g30140, LOC_Os04g30450, LOC_Os04g30610, LOC_Os04g31230, LOC_Os04g32940,
LOC_Os04g35650, LOC_Os04g39250, LOC_Os04g39330, LOC_Os04g40100, LOC_Os04g40870, LOC_Os04g41460, LOC_Os04g41800, LOC_Os04g42189, LOC_Os04g42470, LOC_Os04g42950, LOC_Os04g43090, LOC_Os04g43630, LOC_Os04g44130, LOC_Os04g44460, LOC_Os04g47160, LOC_Os04g47660, LOC_Os04g48540, LOC_Os04g48590, LOC_Os04g48840, LOC_Os04g48880, LOC_Os04g48930, LOC_Os04g49500, LOC_Os04g49700, LOC_Os04g51166, LOC_Os04g51330,
LOC_Os04g52030, LOC_Os04g53720, LOC_Os04g53840, LOC_Os04g55370, LOC_Os04g57400, LOC_Os04g57800, LOC_Os04g57890, LOC_Os04g58210, LOC_Os05g01180, LOC_Os05g05150, LOC_Os05g05260, LOC_Os05g06060, LOC_Os05g07170, LOC_Os05g08390, LOC_Os05g08470, LOC_Os05g09570, LOC_Os05g10750, LOC_Os05g12040, LOC_Os05g12260, LOC_Os05g12660, LOC_Os05g14850, LOC_Os05g14860, LOC_Os05g15680, LOC_Os05g15900, LOC_Os05g22340,
LOC_Os05g22440, LOC_Os05g22530, LOC_Os05g22630, LOC_Os05g23393, LOC_Os05g23490, LOC_Os05g24100, LOC_Os05g24654, LOC_Os05g25840, LOC_Os05g26049, LOC_Os05g26250, LOC_Os05g26359, LOC_Os05g26400, LOC_Os05g26820, LOC_Os05g27340, LOC_Os05g27630, LOC_Os05g28960, LOC_Os05g30060, LOC_Os05g30920, LOC_Os05g30950, LOC_Os05g31000, LOC_Os05g32100, LOC_Os05g32350, LOC_Os05g33340, LOC_Os05g34750, LOC_Os05g36200,
LOC_Os05g37460, LOC_Os05g38060, LOC_Os05g39430, LOC_Os05g41000, LOC_Os05g44570, LOC_Os05g45530, LOC_Os05g45740, LOC_Os05g45950, LOC_Os05g46250, LOC_Os05g46520, LOC_Os05g47670, LOC_Os05g48510, LOC_Os05g50090, LOC_Os05g50180, LOC_Os05g50730, LOC_Os05g51200, LOC_Os05g51580, LOC_Os06g03660, LOC_Os06g05720, LOC_Os06g06110, LOC_Os06g06440, LOC_Os06g06740, LOC_Os06g08930, LOC_Os06g11710, LOC_Os06g12050,
LOC_Os06g12400, LOC_Os06g13900, LOC_Os06g14710, LOC_Os06g15220, LOC_Os06g17700, LOC_Os06g19600, LOC_Os06g19770, LOC_Os06g20210, LOC_Os06g20640, LOC_Os06g20720, LOC_Os06g21620, LOC_Os06g23730, LOC_Os06g24180, LOC_Os06g25650, LOC_Os06g25680, LOC_Os06g27790, LOC_Os06g28490, LOC_Os06g30020, LOC_Os06g30480, LOC_Os06g30590, LOC_Os06g31270, LOC_Os06g34070, LOC_Os06g34250, LOC_Os06g34680, LOC_Os06g35100,
LOC_Os06g35790, LOC_Os06g36810, LOC_Os06g37670, LOC_Os06g39120, LOC_Os06g39590, LOC_Os06g39970, LOC_Os06g40000, LOC_Os06g40010, LOC_Os06g40030, LOC_Os06g40850, LOC_Os06g41120, LOC_Os06g41260, LOC_Os06g42100, LOC_Os06g43230, LOC_Os06g44034, LOC_Os06g44970, LOC_Os06g45060, LOC_Os06g45070, LOC_Os06g46372, LOC_Os06g47200, LOC_Os06g47500, LOC_Os06g48760, LOC_Os06g49020, LOC_Os07g01140, LOC_Os07g02170,
LOC_Os07g03100, LOC_Os07g04110, LOC_Os07g05020, LOC_Os07g05390, LOC_Os07g05770, LOC_Os07g06000, LOC_Os07g06710, LOC_Os07g06840, LOC_Os07g07300, LOC_Os07g07630, LOC_Os07g07640, LOC_Os07g08900, LOC_Os07g09580, LOC_Os07g10535, LOC_Os07g10610, LOC_Os07g11890, LOC_Os07g12610, LOC_Os07g13200, LOC_Os07g13210, LOC_Os07g14400, LOC_Os07g14700, LOC_Os07g14820, LOC_Os07g15260, LOC_Os07g17270, LOC_Os07g20135,
LOC_Os07g22290, LOC_Os07g23730, LOC_Os07g23970, LOC_Os07g25960, LOC_Os07g25970, LOC_Os07g26540, LOC_Os07g28370, LOC_Os07g29910, LOC_Os07g30200, LOC_Os07g30590, LOC_Os07g31470, LOC_Os07g31650, LOC_Os07g32160, LOC_Os07g33350, LOC_Os07g34260, LOC_Os07g35070, LOC_Os07g35200, LOC_Os07g35230, LOC_Os07g35280, LOC_Os07g36340, LOC_Os07g36450, LOC_Os07g38560, LOC_Os07g39470, LOC_Os07g39820, LOC_Os07g42810,
LOC_Os07g44890, LOC_Os07g46080, LOC_Os07g46350, LOC_Os07g47770, LOC_Os07g48430, LOC_Os08g01260, LOC_Os08g03330, LOC_Os08g03520, LOC_Os08g03530, LOC_Os08g04230, LOC_Os08g04500, LOC_Os08g04560, LOC_Os08g04900, LOC_Os08g04910, LOC_Os08g05250, LOC_Os08g05320, LOC_Os08g05840, LOC_Os08g07450, LOC_Os08g07970, LOC_Os08g09120, LOC_Os08g10070, LOC_Os08g11260, LOC_Os08g11690, LOC_Os08g12660, LOC_Os08g15500,
LOC_Os08g16010, LOC_Os08g16830, LOC_Os08g18770, LOC_Os08g19190, LOC_Os08g20130, LOC_Os08g23620, LOC_Os08g24130, LOC_Os08g25070, LOC_Os08g25710, LOC_Os08g25850, LOC_Os08g25860, LOC_Os08g26220, LOC_Os08g27580, LOC_Os08g27850, LOC_Os08g28560, LOC_Os08g29170, LOC_Os08g29680, LOC_Os08g30850, LOC_Os08g30930, LOC_Os08g32780, LOC_Os08g34320, LOC_Os08g34580, LOC_Os08g34780, LOC_Os08g34890, LOC_Os08g35720,
LOC_Os08g35948, LOC_Os08g36100, LOC_Os08g36160, LOC_Os08g37480, LOC_Os08g39050, LOC_Os08g40520, LOC_Os08g40570, LOC_Os08g40890, LOC_Os08g41090, LOC_Os08g41270, LOC_Os08g42420, LOC_Os08g42680, LOC_Os08g42690, LOC_Os08g43180, LOC_Os08g43410, LOC_Os08g43770, LOC_Os09g01130, LOC_Os09g02360, LOC_Os09g02560, LOC_Os09g02970, LOC_Os09g04240, LOC_Os09g04730, LOC_Os09g07400, LOC_Os09g08580, LOC_Os09g09360,
LOC_Os09g09570, LOC_Os09g10450, LOC_Os09g10570, LOC_Os09g10660, LOC_Os09g11660, LOC_Os09g14400, LOC_Os09g16020, LOC_Os09g16650, LOC_Os09g19560, LOC_Os09g19570, LOC_Os09g20630, LOC_Os09g21500, LOC_Os09g22340, LOC_Os09g24330, LOC_Os09g24420, LOC_Os09g25934, LOC_Os09g26180, LOC_Os09g27020, LOC_Os09g28000, LOC_Os09g31514, LOC_Os09g32025, LOC_Os09g33450, LOC_Os09g33950, LOC_Os09g35790, LOC_Os09g36240,
LOC_Os09g36450, LOC_Os09g36590, LOC_Os09g37280, LOC_Os09g37570, LOC_Os09g38740, LOC_Os09g38850, LOC_Os09g39090, LOC_Os10g01100, LOC_Os10g02100, LOC_Os10g03930, LOC_Os10g05390, LOC_Os10g08570, LOC_Os10g08680, LOC_Os10g10300, LOC_Os10g13914, LOC_Os10g14050, LOC_Os10g15130, LOC_Os10g22680, LOC_Os10g23240, LOC_Os10g26550, LOC_Os10g26940, LOC_Os10g28120, LOC_Os10g28240, LOC_Os10g29100, LOC_Os10g29850,
LOC_Os10g31740, LOC_Os10g31780, LOC_Os10g32670, LOC_Os10g33560, LOC_Os10g33620, LOC_Os10g34340, LOC_Os10g35360, LOC_Os10g36210, LOC_Os10g37260, LOC_Os10g38790, LOC_Os10g38800, LOC_Os10g38940, LOC_Os10g39400, LOC_Os10g41410, LOC_Os10g42840, LOC_Os11g01490, LOC_Os11g03340, LOC_Os11g03610, LOC_Os11g03620, LOC_Os11g04390, LOC_Os11g04409, LOC_Os11g04530, LOC_Os11g07980, LOC_Os11g08940, LOC_Os11g10050,
LOC_Os11g11810, LOC_Os11g11970, LOC_Os11g13490, LOC_Os11g15020, LOC_Os11g16370, LOC_Os11g18600, LOC_Os11g20020, LOC_Os11g20640, LOC_Os11g22336, LOC_Os11g24110, LOC_Os11g24740, LOC_Os11g26910, LOC_Os11g28628, LOC_Os11g29710, LOC_Os11g29945, LOC_Os11g30290, LOC_Os11g32080, LOC_Os11g32500, LOC_Os11g33200, LOC_Os11g34710, LOC_Os11g37120, LOC_Os11g40315, LOC_Os11g41020, LOC_Os11g41170, LOC_Os11g41650,
LOC_Os11g41840, LOC_Os11g43640, LOC_Os11g43890, LOC_Os11g44990, LOC_Os11g45050, LOC_Os11g46960, LOC_Os12g03140, LOC_Os12g03320, LOC_Os12g04204, LOC_Os12g04320, LOC_Os12g04360, LOC_Os12g04870, LOC_Os12g06060, LOC_Os12g06680, LOC_Os12g07480, LOC_Os12g07890, LOC_Os12g08090, LOC_Os12g08260, LOC_Os12g08920, LOC_Os12g10000, LOC_Os12g10720, LOC_Os12g12090, LOC_Os12g12170, LOC_Os12g12570, LOC_Os12g12934,
LOC_Os12g13330, LOC_Os12g14540, LOC_Os12g17830, LOC_Os12g18729, LOC_Os12g19110, LOC_Os12g19170, LOC_Os12g23360, LOC_Os12g23940, LOC_Os12g24610, LOC_Os12g24830, LOC_Os12g25690, LOC_Os12g27470, LOC_Os12g27850, LOC_Os12g28330, LOC_Os12g28780, LOC_Os12g30110, LOC_Os12g30690, LOC_Os12g32590, LOC_Os12g33140, LOC_Os12g33750, LOC_Os12g34854, LOC_Os12g36170, LOC_Os12g36610, LOC_Os12g39010, LOC_Os12g39060,
LOC_Os12g39270, LOC_Os12g39280, LOC_Os12g43830, LOC_Os12g43930, LOC_Os12g44210, NSHB1, PHT4;6

Regulon: LOC_Os02g01380 targets
